Hexose metabolism in Photobacterium lutimaris

Class: Carbohydrate metabolism. Proteins placed by automatic annotation (unreviewed entries).

Member: aldose 1-epimerase (EC 5.1.3.3). Genes: galM (C9I99_09640, A0A2T3IZV2)
  alpha-D-glucose = beta-D-glucose [RHEA:10264]
